Gut microbiome atlas model msp_1745: Pentose phosphate pathway
Organism: Candidatus Melainabacteria bacterium js4906-23-3 S14 33 15 (metagenomic species pangenome msp_1745)
12 reactions.
The model file names no subsystems; reactions are grouped by the subsystem or pathway that their identifiers have in BiGG, VMH, KEGG or MetaCyc, so a group may be only a fragment of its pathway.

1. ATP:D-ribose 5-phosphotransferase (rxn00772), EC 2.7.1.15
   ATP + D-Ribose -> ADP + ribose-5-phosphate  (cytosol)

2. ATP:D-ribose-5-phosphate pyrophosphotransferase (rxn00770), EC 2.7.6.1
   ATP + ribose-5-phosphate -> AMP + PRPP  (cytosol)

3. D-Ribose-5-phosphate ketol-isomerase (rxn00777), EC 5.3.1.6
   ribose-5-phosphate <-> D-Ribulose5-phosphate  (cytosol)

4. D-Ribulose-5-phosphate 3-epimerase (rxn01116), EC 5.1.3.1
   D-Ribulose5-phosphate <-> D-Xylulose5-phosphate  (cytosol)

5. D-Ribose 1,5-phosphomutase (rxn00778), EC 5.4.2.2, 5.4.2.7
   Ribose 1-phosphate <-> ribose-5-phosphate  (cytosol)

6. ATP:2-dehydro-3-deoxy-D-gluconate 6-phosphotransferase (rxn01123), EC 2.7.1.45
   ATP + 2-keto-3-deoxygluconate -> ADP + 2-Keto-3-deoxy-6-phosphogluconate  (cytosol)

7. 2-dehydro-3-deoxy-D-gluconate-6-phosphate (rxn03884), EC 4.1.2.14
   2-Keto-3-deoxy-6-phosphogluconate <-> Pyruvate + Glyceraldehyde3-phosphate  (cytosol)

8. 2-Deoxy-D-ribose-5-phosphate acetaldehyde-lyase (rxn00784), EC 4.1.2.4
   deoxyribose-5-phosphate <-> Acetaldehyde + Glyceraldehyde3-phosphate  (cytosol)

9. Sedoheptulose-7-phosphate:D-glyceraldehyde-3-phosphate (rxn01200), EC 2.2.1.1
   Glyceraldehyde3-phosphate + Sedoheptulose7-phosphate -> ribose-5-phosphate + D-Xylulose5-phosphate  (cytosol)

10. ATP:D-Gluconate 6-phosphotransferase (rxn01275), EC 2.7.1.12
   ATP + GLCN -> ADP + 6-Phospho-D-gluconate  (cytosol)

11. 2-Deoxy-D-ribose 1-phosphate 1,5-phosphomutase (rxn01986), EC 5.4.2.7
   deoxyribose-1-phosphate <-> deoxyribose-5-phosphate  (cytosol)

12. Deoxyribokinase (rxn01987), EC 2.7.1.15
   ADP + deoxyribose-5-phosphate <-> ATP + Thyminose  (cytosol)